One subsystem of AGORA2 Vitreoscilla massiliensis CSUR P2036, a genome-scale metabolic model of Vitreoscilla massiliensis CSUR P2036, version 2.01: 13 reactions and 4 genes.

1. Cobinamide adenyltransferase, EC 2.5.1.17
   ATP + Cobinamide + H+ ⇌ Adenosyl cobinamide + triphosphate(5-)  (cytosol)
   Genes: BN3003_RS08935

2. Adenosyl cobinamide kinase, EC 2.7.1.156
   Adenosyl cobinamide + ATP → Adenosyl cobinamide phosphate + ADP + H+  (cytosol)

3. Adenosyl cobinamide phosphate guanyltransferase, EC 2.7.1.156
   Adenosyl cobinamide phosphate + GTP + H+ → Adenosine-GDP-cobinamide + Diphosphate  (cytosol)

4. Adenosylcobalamin 5-phosphate synthase, EC 3.1.3.73
   Adenosine-GDP-cobinamide + N1-(alpha-D-ribosyl)-5,6-dimethylbenzimidazole → Adenosylcobalamin + GMP + H+  (cytosol)

5. cob(I)alamin adenosyltransferase, EC 2.5.1.17
   ATP + Cob(I)alamin + H+ ⇌ Adenosylcobalamin + triphosphate(5-)  (cytosol)
   Genes: BN3003_RS08935

6. Oxygen Independent coproporphyrinogen-III oxidase, EC 1.3.99.22
   2 S-Adenosyl-L-methionine + Coproporphyrinogen III → 2 CO2 + 2 5-Deoxyadenosine + 2 L-methionine + Protoporphyrinogen IX  (cytosol)
   Genes: BN3003_RS17650

7. protoporphyrinogen oxidase (anaerobic), EC 1.3.3.4
   3 Fumarate + Protoporphyrinogen IX → Protoporphyrin + 3 Succinate  (cytosol)
   Genes: BN3003_RS04675

8. cob(I)yrinic acid a,c-diamide adenosyltransferase, EC 2.5.1.17
   ATP + Cob(I)yrinate a,c diamide + H+ → Adenosyl cobyrinate diamide + triphosphate(5-)  (cytosol)
   Genes: BN3003_RS08935

9. alpha-ribazole 5-phosphate phosphatase, EC 3.1.3.-
   N1-(5-Phospho-alpha-D-ribosyl)-5,6-dimethylbenzimidazole + H2O → phosphate + N1-(alpha-D-ribosyl)-5,6-dimethylbenzimidazole  (cytosol)

10. S adenosyl L methionine uroporphyrinogen III C methyltransferase
   S-Adenosyl-L-methionine + Uroporphyrinogen III ⇌ S-Adenosyl-L-homocysteine + H+ + Precorrin 1  (cytosol)
   Genes: BN3003_RS10550

11. S adenosyl L methionine precorrin 1 C methyltransferase
   S-Adenosyl-L-methionine + Precorrin 1 ⇌ S-Adenosyl-L-homocysteine + dihydrosirohydrochlorin  (cytosol)
   Genes: BN3003_RS10550

12. sirohydrochlorin dehydrogenase (NAD), EC 1.3.1.76, 2.1.1.107
   dihydrosirohydrochlorin + NAD+ → H+ + NADH + sirohydrochlorin  (cytosol)
   Genes: BN3003_RS10550

13. sirohydrochlorin ferrochelatase, EC 2.1.1.107, 1.3.1.76, 4.99.1.4
   Fe2+ + sirohydrochlorin → 3 H+ + Siroheme  (cytosol)
   Genes: BN3003_RS10550

Subsystem: Vitamin B12 metabolism